Peptidoglycan biosynthesis in Streptococcus periodonticum

Class: Cell wall biogenesis. Proteins placed by automatic annotation (unreviewed entries).

Member: tetrahydrofolate synthase (EC 6.3.2.17). Genes: EHW89_08720 (A0A3Q9EZU1), EHW89_01145 (A0A3S9MPM3)
  (6S)-5,6,7,8-tetrahydrofolyl-(gamma-L-Glu)(n) + L-glutamate + ATP = (6S)-5,6,7,8-tetrahydrofolyl-(gamma-L-Glu)(n+1) + ADP + phosphate + H(+) [RHEA:10580]
Member: D-alanine--D-alanine ligase (EC 6.3.2.4). Genes: ddl (EHW89_06495, A0A3Q9F432)
  2 D-alanine + ATP = D-alanyl-D-alanine + ADP + phosphate + H(+) [RHEA:11224]
Member: UDP-N-acetylmuramate dehydrogenase (EC 1.3.1.98). Genes: murB (EHW89_03530, A0A3S9MR47)
  UDP-N-acetyl-alpha-D-muramate + NADP(+) = UDP-N-acetyl-3-O-(1-carboxyvinyl)-alpha-D-glucosamine + NADPH + H(+) [RHEA:12248]
Member: glutamate racemase (EC 5.1.1.3). Genes: racE (EHW89_06765, A0A3Q9F402)
  L-glutamate = D-glutamate [RHEA:12813]
Member: UDP-N-acetylmuramoyl-L-alanine--D-glutamate ligase (EC 6.3.2.9). Genes: murD (EHW89_02150, A0A3S9MQ67)
  UDP-N-acetyl-alpha-D-muramoyl-L-alanine + D-glutamate + ATP = UDP-N-acetyl-alpha-D-muramoyl-L-alanyl-D-glutamate + ADP + phosphate + H(+) [RHEA:16429]
Member: UDP-N-acetylmuramoyl-L-alanyl-D-glutamate--L-lysine ligase (EC 6.3.2.7). Genes: murE (EHW89_02275, A0A3Q9F3C4)
  UDP-N-acetyl-alpha-D-muramoyl-L-alanyl-D-glutamate + L-lysine + ATP = UDP-N-acetyl-alpha-D-muramoyl-L-alanyl-gamma-D-glutamyl-L-lysine + ADP + phosphate + H(+) [RHEA:17969]
Member: UDP-N-acetylglucosamine 1-carboxyvinyltransferase (EC 2.5.1.7). Genes: murA (EHW89_03015, A0A3Q9EY35), murA (EHW89_04085, A0A3S9MR99)
  phosphoenolpyruvate + UDP-N-acetyl-alpha-D-glucosamine = UDP-N-acetyl-3-O-(1-carboxyvinyl)-alpha-D-glucosamine + phosphate [RHEA:18681]
Member: phospho-N-acetylmuramoyl-pentapeptide-transferase (EC 2.7.8.13). Genes: mraY (EHW89_01645, A0A3Q9F322)
  UDP-N-acetyl-alpha-D-muramoyl-L-alanyl-gamma-D-glutamyl-L-lysyl-D-alanyl-D-alanine + di-trans,octa-cis-undecaprenyl phosphate = Mur2Ac(oyl-L-Ala-gamma-D-Glu-L-Lys-D-Ala-D-Ala)-di-trans,octa-cis-undecaprenyl diphosphate + UMP [RHEA:21920]
Member: undecaprenyldiphospho-muramoylpentapeptide beta-N-acetylglucosaminyltransferase (EC 2.4.1.227). Genes: murG (EHW89_02155, A0A3Q9EXR2)
  Mur2Ac(oyl-L-Ala-gamma-D-Glu-L-Lys-D-Ala-D-Ala)-di-trans,octa-cis-undecaprenyl diphosphate + UDP-N-acetyl-alpha-D-glucosamine = beta-D-GlcNAc-(1->4)-Mur2Ac(oyl-L-Ala-gamma-D-Glu-L-Lys-D-Ala-D-Ala)-di-trans,octa-cis-undecaprenyl diphosphate + UDP + H(+) [RHEA:23192]
Member: UDP-N-acetylmuramate--L-alanine ligase (EC 6.3.2.8). Genes: murC (EHW89_06840, A0A3Q9F452)
  UDP-N-acetyl-alpha-D-muramate + L-alanine + ATP = UDP-N-acetyl-alpha-D-muramoyl-L-alanine + ADP + phosphate + H(+) [RHEA:23372]
Member: UDP-N-acetylmuramoyl-tripeptide--D-alanyl-D-alanine ligase (EC 6.3.2.10). Genes: murF (EHW89_06490, A0A3S9MSF9)
  D-alanyl-D-alanine + UDP-N-acetyl-alpha-D-muramoyl-L-alanyl-gamma-D-glutamyl-meso-2,6-diaminopimelate + ATP = UDP-N-acetyl-alpha-D-muramoyl-L-alanyl-gamma-D-glutamyl-meso-2,6-diaminopimeloyl-D-alanyl-D-alanine + ADP + phosphate + H(+) [RHEA:28374]
  UDP-N-acetyl-alpha-D-muramoyl-L-alanyl-gamma-D-glutamyl-L-lysine + D-alanyl-D-alanine + ATP = UDP-N-acetyl-alpha-D-muramoyl-L-alanyl-gamma-D-glutamyl-L-lysyl-D-alanyl-D-alanine + ADP + phosphate + H(+) [RHEA:16085]
Member: lipid II isoglutaminyl synthase (glutamine-hydrolyzing) (EC 6.3.5.13); glutaminase (EC 3.5.1.2). Genes: gatD (EHW89_03410, A0A3S9MQQ6)
  beta-D-GlcNAc-(1->4)-Mur2Ac(oyl-L-Ala-gamma-D-Glu-L-Lys-D-Ala-D-Ala)-di-trans,octa-cis-undecaprenyl diphosphate + L-glutamine + ATP + H2O = beta-D-GlcNAc-(1->4)-Mur2Ac(oyl-L-Ala-D-isoglutaminyl-L-Lys-D-Ala-D-Ala)-di-trans,octa-cis-undecaprenyl diphosphate + L-glutamate + ADP + phosphate + H(+) [RHEA:57928]
  L-glutamine + H2O = L-glutamate + NH4(+) [RHEA:15889]
Member: lipid II isoglutaminyl synthase (glutamine-hydrolyzing) (EC 6.3.5.13). Genes: murT (EHW89_03415, A0A3S9MQT6)
  beta-D-GlcNAc-(1->4)-Mur2Ac(oyl-L-Ala-gamma-D-Glu-L-Lys-D-Ala-D-Ala)-di-trans,octa-cis-undecaprenyl diphosphate + L-glutamine + ATP + H2O = beta-D-GlcNAc-(1->4)-Mur2Ac(oyl-L-Ala-D-isoglutaminyl-L-Lys-D-Ala-D-Ala)-di-trans,octa-cis-undecaprenyl diphosphate + L-glutamate + ADP + phosphate + H(+) [RHEA:57928]
  beta-D-GlcNAc-(1->4)-Mur2Ac(oyl-L-Ala-gamma-D-O-P-Glu-L-Lys-D-Ala-D-Ala)-di-trans,octa-cis-undecaprenyl diphosphate + NH4(+) = beta-D-GlcNAc-(1->4)-Mur2Ac(oyl-L-Ala-D-isoglutaminyl-L-Lys-D-Ala-D-Ala)-di-trans,octa-cis-undecaprenyl diphosphate + phosphate + H(+) [RHEA:57932]
  beta-D-GlcNAc-(1->4)-Mur2Ac(oyl-L-Ala-gamma-D-Glu-L-Lys-D-Ala-D-Ala)-di-trans,octa-cis-undecaprenyl diphosphate + ATP = beta-D-GlcNAc-(1->4)-Mur2Ac(oyl-L-Ala-gamma-D-O-P-Glu-L-Lys-D-Ala-D-Ala)-di-trans,octa-cis-undecaprenyl diphosphate + ADP [RHEA:59488]
Other members. Genes: EHW89_01780 (A0A3Q9F372)
